Folate biosynthesis - Vibrio japonicus
KEGG pathway vjp00790
Organism: Vibrio japonicus (Prokaryotes > Bacteria > other Gammaproteobacteria > Vibrio)
The steps and any description are KEGG's general ones. This genome's genes are matched to them by orthology.
Class: Metabolism > Metabolism of cofactors and vitamins

Tetrahydrofolate biosynthesis, GTP => THF (module M00126, complete in this genome):
1) GTP => Formamidopyrimidine nucleoside triphosphate. GTP + H2O <=> Formamidopyrimidine nucleoside triphosphate (R00428, EC 3.5.4.16). Catalysed by GTP cyclohydrolase IA: folE (NP165_19795).
2) Formamidopyrimidine nucleoside triphosphate => 2,5-Diaminopyrimidine nucleoside triphosphate. Formamidopyrimidine nucleoside triphosphate + H2O <=> 2,5-Diaminopyrimidine nucleoside triphosphate + Formate (R05046, EC 3.5.4.16). Catalysed by GTP cyclohydrolase IA: folE.
3) 2,5-Diaminopyrimidine nucleoside triphosphate <=> 2,5-Diamino-6-(5'-triphosphoryl-3',4'-trihydroxy-2'-oxopentyl)-amino-4-oxopyrimidine (R05048, EC 3.5.4.16). Catalysed by GTP cyclohydrolase IA: folE.
4) 2,5-Diamino-6-(5'-triphosphoryl-3',4'-trihydroxy-2'-oxopentyl)-amino-4-oxopyrimidine => 7,8-Dihydroneopterin 3'-triphosphate. 7,8-Dihydroneopterin 3'-triphosphate + H2O <=> 2,5-Diamino-6-(5'-triphosphoryl-3',4'-trihydroxy-2'-oxopentyl)-amino-4-oxopyrimidine (R04639, EC 3.5.4.16). Catalysed by GTP cyclohydrolase IA: folE.
5) 7,8-Dihydroneopterin 3'-triphosphate => Dihydroneopterin phosphate. Reaction R04638. No gene is listed for this step.
6) Dihydroneopterin phosphate => 7,8-Dihydroneopterin. Reaction R04621. No gene is listed for this step.
* Alternative to steps 5-6: 7,8-Dihydroneopterin 3'-triphosphate => 7,8-Dihydroneopterin. 7,8-Dihydroneopterin 3'-triphosphate + 3 H2O <=> 7,8-Dihydroneopterin + 3 Orthophosphate (R04620, EC 3.1.3.1). Catalysed by alkaline phosphatase: NP165_08555; alkaline phosphatase D: NP165_08030.
7) 7,8-Dihydroneopterin => 6-(Hydroxymethyl)-7,8-dihydropterin. 7,8-Dihydroneopterin <=> Glycolaldehyde + 6-(Hydroxymethyl)-7,8-dihydropterin (R03504, EC 4.1.2.25). Catalysed by 7,8-dihydroneopterin aldolase/epimerase/oxygenase: folB (NP165_11100).
8) 6-(Hydroxymethyl)-7,8-dihydropterin => 6-Hydroxymethyl-7,8-dihydropterin diphosphate. ATP + 6-(Hydroxymethyl)-7,8-dihydropterin <=> AMP + 6-Hydroxymethyl-7,8-dihydropterin diphosphate (R03503, EC 2.7.6.3). Catalysed by 2-amino-4-hydroxy-6-hydroxymethyldihydropteridine diphosphokinase: folK (NP165_10885), folK (NP165_11095).
9) From the product of step 7: 6-(Hydroxymethyl)-7,8-dihydropterin => Dihydropteroate. 6-(Hydroxymethyl)-7,8-dihydropterin + 4-Aminobenzoate <=> Dihydropteroate + H2O (R03066, EC 2.5.1.15). Catalysed by dihydropteroate synthase: folP (NP165_10665).
10) From the product of step 8: 6-Hydroxymethyl-7,8-dihydropterin diphosphate => Dihydropteroate. 6-Hydroxymethyl-7,8-dihydropterin diphosphate + 4-Aminobenzoate <=> Diphosphate + Dihydropteroate (R03067, EC 2.5.1.15). Catalysed by dihydropteroate synthase: folP.
11) Dihydropteroate => Dihydrofolate. ATP + Dihydropteroate + L-Glutamate <=> ADP + Orthophosphate + Dihydrofolate (R02237, EC 6.3.2.12, 6.3.2.17). Catalysed by dihydrofolate synthase / folylpolyglutamate synthase: folC (NP165_08830).
12) Dihydrofolate <=> Tetrahydrofolate. Tetrahydrofolate + NAD+ <=> Dihydrofolate + NADH + H+ (R00936, EC 1.5.1.3). Catalysed by dihydrofolate reductase: folA (NP165_11295). Alternatively: Tetrahydrofolate + NADP+ <=> Dihydrofolate + NADPH + H+ (R00939, EC 1.5.1.3). Catalysed by dihydrofolate reductase: folA.

PreQ1 biosynthesis, GTP => 7-Aminomethyl-7-deazaguanine (module M00988, complete in this genome):
1) GTP => Formamidopyrimidine nucleoside triphosphate. Reaction R00428 (folE), as in step 1 of module M00126.
2) Formamidopyrimidine nucleoside triphosphate => 2,5-Diaminopyrimidine nucleoside triphosphate. Reaction R05046 (folE), as in step 2 of module M00126.
3) 2,5-Diaminopyrimidine nucleoside triphosphate => 2,5-Diamino-6-(5'-triphosphoryl-3',4'-trihydroxy-2'-oxopentyl)-amino-4-oxopyrimidine. Reaction R05048 (folE), as in step 3 of module M00126.
4) 2,5-Diamino-6-(5'-triphosphoryl-3',4'-trihydroxy-2'-oxopentyl)-amino-4-oxopyrimidine => 7,8-Dihydroneopterin 3'-triphosphate. Reaction R04639 (folE), as in step 4 of module M00126.
5) 7,8-Dihydroneopterin 3'-triphosphate => 6-Carboxy-5,6,7,8-tetrahydropterin. 7,8-Dihydroneopterin 3'-triphosphate + H2O <=> 6-Carboxy-5,6,7,8-tetrahydropterin + Acetaldehyde + Triphosphate (R09959, EC 4.1.2.50). Catalysed by 6-pyruvoyltetrahydropterin/6-carboxytetrahydropterin synthase: queD (NP165_05670).
6) 6-Carboxy-5,6,7,8-tetrahydropterin => 7-Carboxy-7-carbaguanine. 6-Carboxy-5,6,7,8-tetrahydropterin <=> 7-Carboxy-7-carbaguanine + Ammonia (R10002, EC 4.3.99.3). Catalysed by 7-carboxy-7-deazaguanine synthase: queE (NP165_06950).
7) 7-Carboxy-7-carbaguanine => 7-Cyano-7-carbaguanine. 2 ATP + Ammonia + 7-Carboxy-7-carbaguanine <=> 2 AMP + 2 Diphosphate + 7-Cyano-7-carbaguanine (R09978, EC 6.3.4.20). Catalysed by 7-cyano-7-deazaguanine synthase: queC (NP165_06945).
8) 7-Cyano-7-carbaguanine => 7-Aminomethyl-7-carbaguanine. 7-Aminomethyl-7-carbaguanine + 2 NADP+ <=> 7-Cyano-7-carbaguanine + 2 NADPH + 2 H+ (R07605, EC 1.7.1.13). Catalysed by 7-cyano-7-deazaguanine reductase: queF (NP165_09115).

Molybdenum cofactor biosynthesis, GTP => molybdenum cofactor (module M00880, complete in this genome):
1) GTP => (8S)-3',8-Cyclo-7,8-dihydroguanosine 5'-triphosphate. GTP + S-Adenosyl-L-methionine + Reduced acceptor <=> (8S)-3',8-Cyclo-7,8-dihydroguanosine 5'-triphosphate + 5'-Deoxyadenosine + L-Methionine + Acceptor (R09394, EC 4.1.99.22). Catalysed by GTP 3',8-cyclase: moaA (NP165_04050).
2) (8S)-3',8-Cyclo-7,8-dihydroguanosine 5'-triphosphate => Precursor Z. (8S)-3',8-Cyclo-7,8-dihydroguanosine 5'-triphosphate + H2O <=> Precursor Z + Diphosphate (R11372, EC 4.6.1.17). Catalysed by cyclic pyranopterin monophosphate synthase: moaC (NP165_04060).
3) Precursor Z => Molybdopterin. Precursor Z + 2 Thiocarboxy-[sulfur-carrier protein] <=> Molybdopterin + 2 Sulfur-carrier protein (R09395, EC 2.8.1.12). Catalysed by molybdopterin synthase catalytic subunit: moaE (NP165_04070).
4) Molybdopterin => Adenylated molybdopterin. ATP + Molybdopterin <=> Diphosphate + Adenylated molybdopterin (R09726, EC 2.7.7.75). Catalysed by molybdopterin adenylyltransferase: moaB (NP165_04055).
5) Adenylated molybdopterin => Molybdoenzyme molybdenum cofactor. Adenylated molybdopterin + Molybdate <=> Molybdoenzyme molybdenum cofactor + AMP + H2O (R09735, EC 2.10.1.1). Catalysed by molybdopterin molybdotransferase: NP165_06320, moeA (NP165_19790).

Further reactions:
* GTP => 2,5-Diamino-6-(5-phospho-D-ribosylamino)pyrimidin-4(3H)-one. GTP + 4 H2O <=> Formate + 2,5-Diamino-6-(5-phospho-D-ribosylamino)pyrimidin-4(3H)-one + 2 Orthophosphate (R00425, EC 3.5.4.25). Catalysed by GTP cyclohydrolase II: NP165_05750; 3,4-dihydroxy 2-butanone 4-phosphate synthase / GTP cyclohydrolase II: ribBA (NP165_03175).
* 7,8-Dihydroneopterin 3'-triphosphate => 6-Pyruvoyltetrahydropterin. 7,8-Dihydroneopterin 3'-triphosphate <=> 6-Pyruvoyltetrahydropterin + Triphosphate (R04286, EC 4.2.3.12). Catalysed by 6-pyruvoyltetrahydropterin/6-carboxytetrahydropterin synthase: queD.
* 7,8-Dihydroneopterin => 7,8-Dihydroxanthopterin. 7,8-Dihydroneopterin + Oxygen <=> 7,8-Dihydroxanthopterin + Formate + Glycolaldehyde (R11037, EC 1.13.11.81). Catalysed by 7,8-dihydroneopterin aldolase/epimerase/oxygenase: folB.
* 7,8-Dihydroneopterin <=> 7,8-Dihydromonapterin (R11073, EC 5.1.99.8). Catalysed by 7,8-dihydroneopterin aldolase/epimerase/oxygenase: folB.
* Dihydrofolate <=> Folate. Dihydrofolate + NAD+ <=> Folate + NADH + H+ (R02235, EC 1.5.1.3). Catalysed by dihydrofolate reductase: folA.
* Folate => Tetrahydrofolate. Tetrahydrofolate + 2 NAD+ <=> Folate + 2 NADH + 2 H+ (R00937, EC 1.5.1.3). Catalysed by dihydrofolate reductase: folA.
* Tetrahydrofolate <=> THF-L-glutamate. ATP + Tetrahydrofolate + L-Glutamate <=> ADP + Orthophosphate + THF-L-glutamate (R00942, EC 6.3.2.17). Catalysed by dihydrofolate synthase / folylpolyglutamate synthase: folC.
* Folate => Tetrahydrofolate. Tetrahydrofolate + 2 NADP+ <=> Folate + 2 NADPH + 2 H+ (R00940, EC 1.5.1.3). Catalysed by dihydrofolate reductase: folA.
* Dihydrofolate <=> Folate. Dihydrofolate + NADP+ <=> Folate + NADPH + H+ (R02236, EC 1.5.1.3). Catalysed by dihydrofolate reductase: folA.
* Tetrahydrobiopterin => 4a-Hydroxytetrahydrobiopterin. L-Phenylalanine + Tetrahydrobiopterin + Oxygen <=> L-Tyrosine + 4a-Hydroxytetrahydrobiopterin (R07211, EC 1.14.16.1). Catalysed by phenylalanine-4-hydroxylase: phhA (NP165_14380).
* 4a-Hydroxytetrahydrobiopterin => Dihydrobiopterin. 4a-Hydroxytetrahydrobiopterin <=> Dihydrobiopterin + H2O (R04734, EC 4.2.1.96). Catalysed by 4a-hydroxytetrahydrobiopterin dehydratase: NP165_14375.
* 7,8-Dihydrobiopterin => Tetrahydrobiopterin. Tetrahydrobiopterin + NADP+ <=> 7,8-Dihydrobiopterin + NADPH + H+ (R11765, EC 1.5.1.3). Catalysed by dihydrofolate reductase: folA.
* Molybdoenzyme molybdenum cofactor => Guanylyl molybdenum cofactor. Molybdoenzyme molybdenum cofactor + GTP <=> Guanylyl molybdenum cofactor + Diphosphate (R11581, EC 2.7.7.77). Catalysed by molybdenum cofactor guanylyltransferase: mobA (NP165_06325).
* Chorismate => 4-Amino-4-deoxychorismate. Chorismate + L-Glutamine <=> 4-Amino-4-deoxychorismate + L-Glutamate (R01716, EC 2.6.1.85). Catalysed by para-aminobenzoate synthetase component II: NP165_12115; para-aminobenzoate synthetase component I: pabB (NP165_05700).
* 4-Amino-4-deoxychorismate => 4-Aminobenzoate. 4-Amino-4-deoxychorismate <=> 4-Aminobenzoate + Pyruvate (R05553, EC 4.1.3.38). Catalysed by 4-amino-4-deoxychorismate lyase: pabC (NP165_04630).
* THF-polyglutamate <=> THF-polyglutamate. ATP + THF-polyglutamate(n) + L-Glutamate <=> ADP + Orthophosphate + THF-polyglutamate(n+1) (R04241, EC 6.3.2.17). Catalysed by dihydrofolate synthase / folylpolyglutamate synthase: folC.

Modules complete in this genome:
* Tetrahydrofolate biosynthesis, GTP => THF (M00126)
* Molybdenum cofactor biosynthesis, GTP => molybdenum cofactor (M00880)
* PreQ1 biosynthesis, GTP => 7-Aminomethyl-7-deazaguanine (M00988)
